One subsystem of AGORA2 Porphyromonas somerae DSM 23386, a genome-scale metabolic model of Porphyromonas somerae DSM 23386, version 2.01: 8 reactions and 8 genes.
Reactions are grouped by the subsystem they have in other AGORA2 strains.

- D-Erythrose 4-phosphate + Water + Phosphoenolpyruvate → 2-Dehydro-3-deoxy-D-arabino-heptonate 7-phosphate + hydrogenphosphate in the cytoplasm. 3-deoxy-D-arabino-heptulosonate 7-phosphate synthetase (EC 4.1.2.15), encoded by unknown gene and g.29662.CDS.113 and unknown gene.
- 2-Dehydro-3-deoxy-D-arabino-heptonate 7-phosphate → 3-Dehydroquinate + hydrogenphosphate in the cytoplasm. 3-dehydroquinate synthase (EC 4.2.3.4), encoded by g.29662.CDS.1799.
- 3-Dehydroquinate → 3-Dehydroshikimate + Water in the cytoplasm. 3-dehydroquinate dehydratase, irreversible (EC 4.2.1.10), encoded by g.29662.CDS.0.
- 3-Dehydroshikimate + proton + Nicotinamide adenine dinucleotide phosphate - reduced ⇌ Nicotinamide adenine dinucleotide phosphate + Shikimate in the cytoplasm. shikimate dehydrogenase (EC 1.1.1.25), encoded by g.29662.CDS.182.
- ATP + Shikimate → ADP + proton + Shikimate 5-phosphate in the cytoplasm. shikimate kinase (EC 2.7.1.71), encoded by 1122975.3.272_1.peg.
- Phosphoenolpyruvate + Shikimate 5-phosphate ⇌ 5-O-(1-Carboxyvinyl)-3-phosphoshikimate + hydrogenphosphate in the cytoplasm. 3-phosphoshikimate 1-carboxyvinyltransferase (EC 2.5.1.19), encoded by 1122975.3.306.peg.
- 5-O-(1-Carboxyvinyl)-3-phosphoshikimate → chorismate + hydrogenphosphate in the cytoplasm. chorismate synthase (EC 4.2.3.5), encoded by 1122975.3.967_9.peg.
- chorismate → Prephenate in the cytoplasm. chorismate mutase (EC 5.4.99.5), encoded by 1122975.3.259_10.peg.

Genes: 1122975.3.259_10.peg, 1122975.3.967_9.peg, g.29662.CDS.113, g.29662.CDS.1799, g.29662.CDS.0, 1122975.3.306.peg, g.29662.CDS.182, 1122975.3.272_1.peg

Subsystem: Phenylalanine metabolism